One subsystem of Chlorella Ohadii GEM (fayazsoleymani/c_ohadii_GEM), a genome-scale metabolic model of Chlorella ohadii: 5 reactions and 3 genes.

1. Ins(1,3,4)P3 5-kinase;inositol 1,3,4-triphosphate 5 kinase;myo-inositol polyphosphate kinase, EC 2.7.1.159
   ATP + D-myo-inositol (1,3,4)-trisphosphate -> D-myo-inositol (1,3,4,5)-tetrakisphosphate + H+ + ADP  (cytoplasm)
   Genes: KAI7837952.1

2. inositol-1,3,4,5-tetrakisphosphate 6-kinase;myo-inositol-1,3,4,5-tetrakisphosphate 6-kinase, EC 2.7.1.151
   D-myo-inositol (1,3,4,5)-tetrakisphosphate + ATP -> D-myo-inositol 1,3,4,5,6-pentakisphosphate + H+ + ADP  (cytoplasm)
   Genes: KAI7844711.1

3. inositol-1,3,4,5,6-pentakisphosphate 2-kinase;D-myo-inositol (1,3,4,5,6)-pentakisphosphate 2-kinase;Ins(1,3,4,5,6)P5 2-kinase, EC 2.7.1.158
   D-myo-inositol 1,3,4,5,6-pentakisphosphate + ATP -> phytate + H+ + ADP  (cytoplasm)
   Genes: KAI7841620.1

4. inositol 1,3,4-triphosphate 6 kinase;Ins(1,3,4)P3 6-kinase, EC 2.7.1.159
   ATP + D-myo-inositol (1,3,4)-trisphosphate -> D-myo-inositol (1,3,4,6)-tetrakisphosphate + H+ + ADP  (cytoplasm)
   Genes: KAI7837952.1

5. inositol 1,3,4,6-tetrakisphosphate 5-kinase;inositol-1,3,4,6-tetrakis phosphate 5-kinase;myo-inositol-1,3,4,6-tetrakisphosphate 5-kinase;myo-inositol-1,3,4,-tetrakisphosphate 5-kinase, EC 2.7.1.140
   D-myo-inositol (1,3,4,6)-tetrakisphosphate + ATP -> D-myo-inositol 1,3,4,5,6-pentakisphosphate + H+ + ADP  (cytoplasm)
   Genes: KAI7844711.1

Genes: KAI7844711.1, KAI7837952.1, KAI7841620.1

Subsystem: 1D-myo-inositol hexakisphosphate biosynthesis V (from Ins(1,3,4)P3)